Organism: Symbiodinium microadriaticum. Proteins placed by automatic annotation (unreviewed entries).

Other members. Genes: gltB (AK812_SmicGene28419, A0A1Q9D4I5)

Pathway: nitrogen metabolism (energy metabolism) in Symbiodinium microadriaticum.
